One subsystem of AGORA2 Kluyvera intermedia FOSA7093, a genome-scale metabolic model of Kluyvera intermedia FOSA7093, version 2.01: 21 reactions and 17 genes.
Reactions are grouped by the subsystem they have in other AGORA2 strains.

- chorismate + L-glutamine => 4-amino-4-deoxychorismate + L-glutamate in the cytoplasm. 4-amino-4-deoxychorismate synthase (EC 2.6.1.85), encoded by AB182_RS27540 or AB182_RS13170 or AB182_RS15360.
- 4-amino-4-deoxychorismate => 4-Aminobenzoate + proton + Pyruvate in the cytoplasm. 4-aminobenzoate synthase (EC 4.1.3.38), encoded by AB182_RS09570.
- 2-Amino-4-hydroxy-6-hydroxymethyl-7,8-dihydropteridine + 4-Aminobenzoate => Dihydropteroate + Water in the cytoplasm. dihydropteroate synthase (EC 2.5.1.15), encoded by AB182_RS28430.
- ATP + Dihydropteroate + L-glutamate => ADP + 7,8-Dihydrofolate + proton + hydrogenphosphate in the cytoplasm. dihydrofolate synthase (EC 6.3.2.12), encoded by AB182_RS06775 and AB182_RS06775.
- 7,8-Dihydrofolate + Nicotinamide adenine dinucleotide phosphate <=> Folate + Nicotinamide adenine dinucleotide phosphate - reduced in the cytoplasm. dihydrofolate reductase (EC 1.5.1.3), encoded by AB182_RS10720 or AB182_RS03125 or AB182_RS21470.
- 7,8-Dihydrofolate + proton + Nicotinamide adenine dinucleotide phosphate - reduced <=> Nicotinamide adenine dinucleotide phosphate + 5,6,7,8-Tetrahydrofolate in the cytoplasm. Dihydrofolate Reductase (EC 1.5.1.3), encoded by AB182_RS10720 or AB182_RS03125 or AB182_RS21470.
- ATP + L-glutamate + 5,6,7,8-Tetrahydrofolate => ADP + proton + hydrogenphosphate + Tetrahydrofolyl-[Glu](2) in the cytoplasm. TetrahydrofolateL-glutamate gamma-ligase (ADP-forming) (EC 6.3.2.17), encoded by AB182_RS06775 and AB182_RS06775.
- 2-Amino-4-hydroxy-6-hydroxymethyl-7,8-dihydropteridine diphosphate + 4-Aminobenzoate => Dihydropteroate + Diphosphate in the cytoplasm. dihydropteroate synthase (EC 2.5.1.15), encoded by AB182_RS28430.
- 10-Formyltetrahydrofolate + ATP + 4 L-glutamate => 10-formyltetrahydrofolate-[Glu](5) + ADP + 3 Water + proton + hydrogenphosphate in the cytoplasm. Folylpolyglutamate Synthetase (10Fthf) (EC 6.3.2.17), encoded by AB182_RS06775 and AB182_RS06775.
- 7,8-dihydroneopterin 3-triphosphate(4-) + 3 Water => Dihydroneopterin + 2 proton + 3 hydrogenphosphate in the cytoplasm. alkaline phosphatase (Dihydroneopterin) (EC 3.1.3.1), encoded by AB182_RS20050.
- Dihydroneopterin => 2-Amino-4-hydroxy-6-hydroxymethyl-7,8-dihydropteridine + glycolaldehyde in the cytoplasm. dihydroneopterin aldolase (EC 4.1.2.25), encoded by AB182_RS29105.
- 2-Amino-4-hydroxy-6-hydroxymethyl-7,8-dihydropteridine + ATP => 2-Amino-4-hydroxy-6-hydroxymethyl-7,8-dihydropteridine diphosphate + AMP + proton in the cytoplasm. 2-amino-4-hydroxy-6-hydroxymethyldihydropteridine diphosphokinase (EC 2.7.6.3), encoded by AB182_RS21025.
- 5-formyltetrahydrofolate(2-) + ATP => ADP + 5,10-Methenyltetrahydrofolate + hydrogenphosphate in the cytoplasm. 5-Formethyltetrahydrofolate Cyclo-Ligase (EC 6.3.3.2), encoded by AB182_RS03760.
- Water + 5,10-Methenyltetrahydrofolate <=> 10-Formyltetrahydrofolate + proton in the cytoplasm. Methenyltetrahydrofolate Cyclohydrolase (EC 3.5.4.9), encoded by AB182_RS19320 and AB182_RS19320.
- 10-Formyltetrahydrofolate + Water => Formate + proton + 5,6,7,8-Tetrahydrofolate in the cytoplasm. formyltetrahydrofolate deformylase (EC 3.5.1.10), encoded by AB182_RS13325.
- 5,10-Methylenetetrahydrofolate + Nicotinamide adenine dinucleotide phosphate <=> 5,10-Methenyltetrahydrofolate + Nicotinamide adenine dinucleotide phosphate - reduced in the cytoplasm. Methylenetetrahydrofolate Dehydrogenase (NADP) (EC 1.5.1.5), encoded by AB182_RS19320 and AB182_RS19320.
- 5-Methyltetrahydrofolate + Nicotinamide adenine dinucleotide phosphate <=> 2 proton + 5,10-Methylenetetrahydrofolate + Nicotinamide adenine dinucleotide phosphate - reduced in the cytoplasm. methylenetetrahydrofolate reductase NADPH2 (EC 1.5.1.20), encoded by AB182_RS24485.
- GTP + Water => Formamidopyrimidine nucleoside triphosphate in the cytoplasm. GTP 7, 8-8, 9-Dihydrolase (EC 3.5.4.16), encoded by AB182_RS07475.
- Formamidopyrimidine nucleoside triphosphate + Water => 2,5-Diaminopyrimidine nucleoside triphosphate + Formate + proton in the cytoplasm. Formamidopyrimidine Nucleoside Triphosphate 7, 8-8, 9-Dihydrolase (EC 3.5.4.16), encoded by AB182_RS07475.
- 2,5-Diaminopyrimidine nucleoside triphosphate => 2,5-Diamino-6-(5-triphosphoryl-3,4-trihydroxy-2-oxopentyl)- amino-4-oxopyrimidine in the cytoplasm. GTP 7, 8-8, 9-Dihydrolase (EC 3.5.4.16), encoded by AB182_RS07475.
- 7,8-dihydroneopterin 3-triphosphate(4-) + Water => 2,5-Diamino-6-(5-triphosphoryl-3,4-trihydroxy-2-oxopentyl)- amino-4-oxopyrimidine in the cytoplasm. 2-Amino-4-Hydroxy-6- (Erythro-1, 2, 3-Trihydroxypropyl) Dihydropteridine Triphosphate 7, 8-8, 9-Dihydrolase (EC 3.5.4.16), encoded by AB182_RS07475.

Genes: AB182_RS09570, AB182_RS27540, AB182_RS13170, AB182_RS15360, AB182_RS20050, AB182_RS10720, AB182_RS03125, AB182_RS21470, AB182_RS06775, AB182_RS29105, AB182_RS28430, AB182_RS03760, AB182_RS13325, AB182_RS21025, AB182_RS24485, AB182_RS19320, AB182_RS07475

Subsystem: Folate metabolism